Organism: Corynebacterium flavescens. Proteins placed by automatic annotation (unreviewed entries).

Member: phosphoenolpyruvate carboxykinase (GTP) (EC 4.1.1.32). Genes: pckG (CFLV_11705, A0A1L7CPJ7), pckG (CFLV_12485, A0A1L7CPX0)
  oxaloacetate + GTP = phosphoenolpyruvate + GDP + CO2 [RHEA:10388]
Member: fructose-bisphosphatase (EC 3.1.3.11). Genes: glpX (CFLV_04650, A0A1L7CL10)
  beta-D-fructose 1,6-bisphosphate + H2O = beta-D-fructose 6-phosphate + phosphate [RHEA:11064]
Member: glucose-6-phosphate isomerase (EC 5.3.1.9). Genes: pgi (CFLV_04050, A0A1L7CKQ2)
  alpha-D-glucose 6-phosphate = beta-D-fructose 6-phosphate [RHEA:11816]
Member: triose-phosphate isomerase (EC 5.3.1.1). Genes: tpiA (CFLV_06640, A0A1L7CM52)
  D-glyceraldehyde 3-phosphate = dihydroxyacetone phosphate [RHEA:18585]
Member: pyruvate carboxylase (EC 6.4.1.1). Genes: CFLV_02900 (A0A1L7CKE6)
  hydrogencarbonate + pyruvate + ATP = oxaloacetate + ADP + phosphate + H(+) [RHEA:20844]

Pathway: gluconeogenesis (carbohydrate biosynthesis) in Corynebacterium flavescens.
